Exopolysaccharide biosynthesis - Moraxella cuniculi
KEGG pathway mcun00543
Organism: Moraxella cuniculi (Prokaryotes > Bacteria > other Gammaproteobacteria > Moraxella)
Derived from the reference map by orthology, which does not show that the pathway is active here.
Class: Metabolism > Glycan biosynthesis and metabolism

Genes
- cysE (NCTC10297_01371): Serine acetyltransferase [K00640; EC 2.3.1.30]
